Organism: Floccifex porci. Proteins placed by automatic annotation (unreviewed entries).

Sub-pathway: IMP from hypoxanthine
Step 1 of 1: hypoxanthine phosphoribosyltransferase (EC 2.4.2.8). Genes: hpt (FYJ50_01740, A0A7X2N1Q1)
  GMP + diphosphate = guanine + 5-phospho-alpha-D-ribose 1-diphosphate [RHEA:25424]
  IMP + diphosphate = hypoxanthine + 5-phospho-alpha-D-ribose 1-diphosphate [RHEA:17973]

Pathway: IMP biosynthesis via salvage pathway (purine metabolism) in Floccifex porci.
